A KEGG organism pathway
Organism: Homalodisca vitripennis (glassy-winged sharpshooter) (Eukaryotes > Animals > Insects > other Insecta)
Genes are placed on KEGG's reference pathway by orthology. The organism may not use every step.

## Reaction sequence 1
(1) Pantothenate => D-4'-Phosphopantothenate. ATP + Pantothenate <=> ADP + D-4'-Phosphopantothenate (R03018, EC 2.7.1.33). Catalysed by type II pantothenate kinase: fbl (124371917).
(2) D-4'-Phosphopantothenate => (R)-4'-Phosphopantothenoyl-L-cysteine. ATP + D-4'-Phosphopantothenate + L-Cysteine <=> AMP + Diphosphate + (R)-4'-Phosphopantothenoyl-L-cysteine (R04230, EC 6.3.2.51). Catalysed by phosphopantothenate---cysteine ligase (ATP): Ppcs (124368949).
(3) (R)-4'-Phosphopantothenoyl-L-cysteine => Pantetheine 4'-phosphate. (R)-4'-Phosphopantothenoyl-L-cysteine <=> Pantetheine 4'-phosphate + CO2 (R03269, EC 4.1.1.36). Catalysed by phosphopantothenoylcysteine decarboxylase: 124367332.
(4) Pantetheine 4'-phosphate <=> Dephospho-CoA. ATP + Pantetheine 4'-phosphate <=> Diphosphate + Dephospho-CoA (R03035, EC 2.7.7.3). Catalysed by phosphopantetheine adenylyltransferase / dephospho-CoA kinase: Ppat-Dpck (124366429).
(5) Dephospho-CoA => CoA. ATP + Dephospho-CoA <=> ADP + CoA (R00130, EC 2.7.1.24). Catalysed by phosphopantetheine adenylyltransferase / dephospho-CoA kinase: Ppat-Dpck.

## Reaction sequence 2
(1) Uracil <=> 5,6-Dihydrouracil. 5,6-Dihydrouracil + NADP+ <=> Uracil + NADPH + H+ (R00978, EC 1.3.1.2). Catalysed by dihydropyrimidine dehydrogenase (NADP+): su(r) (124368671).
(2) 5,6-Dihydrouracil => 3-Ureidopropionate. 5,6-Dihydrouracil + H2O <=> 3-Ureidopropionate (R02269, EC 3.5.2.2). Catalysed by dihydropyrimidinase: CRMP (124369118).
(3) 3-Ureidopropionate => beta-Alanine. 3-Ureidopropionate + H2O <=> beta-Alanine + CO2 + Ammonia (R00905, EC 3.5.1.6). Catalysed by beta-ureidopropionase: 124359037.
(4) New starting compound: Thymine => (R)-5,6-Dihydrothymine. (R)-5,6-Dihydrothymine + NADP+ <=> Thymine + NADPH + H+ (R01415, EC 1.3.1.2). Catalysed by dihydropyrimidine dehydrogenase (NADP+): su(r).
(5) (R)-5,6-Dihydrothymine => (R)-3-Ureidoisobutyrate. (R)-5,6-Dihydrothymine + H2O <=> (R)-3-Ureidoisobutyrate (R03055, EC 3.5.2.2). Catalysed by dihydropyrimidinase: CRMP.
(6) (R)-3-Ureidoisobutyrate => (R)-3-Amino-2-methylpropanoate. (R)-3-Ureidoisobutyrate + H2O <=> (R)-3-Amino-2-methylpropanoate + CO2 + Ammonia (R04666, EC 3.5.1.6). Catalysed by beta-ureidopropionase: 124359037.

## Further reactions
- L-Aspartate => beta-Alanine. L-Aspartate <=> beta-Alanine + CO2 (R00489, EC 4.1.1.11). Catalysed by sulfinoalanine decarboxylase / aspartate 1-decarboxylase: 124352705, black (124353699).
- 3-Aminopropanal => beta-Alanine. 3-Aminopropanal + NAD+ + H2O <=> beta-Alanine + NADH + H+ (R00904, EC 1.2.1.3). Catalysed by aldehyde dehydrogenase (NAD+): Aldh (124359181), 124359182.
- CoA + Apo-[acyl-carrier protein] => Acyl-carrier protein + Adenosine 3',5'-bisphosphate. CoA + Apo-[acyl-carrier protein] <=> Adenosine 3',5'-bisphosphate + Acyl-carrier protein (R01625, EC 2.7.8.-). Catalysed by 4'-phosphopantetheinyl transferase: 124367489.
- Pantetheine => Pantetheine 4'-phosphate. ATP + Pantetheine <=> ADP + Pantetheine 4'-phosphate (R02971, EC 2.7.1.33). Catalysed by type II pantothenate kinase: fbl.
- N-((R)-Pantothenoyl)-L-cysteine => (R)-4'-Phosphopantothenoyl-L-cysteine. ATP + N-((R)-Pantothenoyl)-L-cysteine <=> ADP + (R)-4'-Phosphopantothenoyl-L-cysteine (R04391, EC 2.7.1.33). Catalysed by type II pantothenate kinase: fbl.

Name of this pathway: Pantothenate and CoA biosynthesis - Homalodisca vitripennis (glassy-winged sharpshooter)
KEGG pathway hvi00770
Class: Metabolism > Metabolism of cofactors and vitamins

## Modules complete in this genome
- Pyrimidine degradation, uracil => beta-alanine, thymine => 3-aminoisobutanoate (M00046)
- Coenzyme A biosynthesis, pantothenate => CoA (M00120)
